Organism: Zea mays. PlantSEED functional roles with their genes and reactions; genes were assigned by protein similarity to curated Arabidopsis enzymes.

UDP-arabinose 4-epimerase (EC 5.1.3.5)
  genes: LOC100280696 (GRMZM2G040397_P01), LOC100304323 (GRMZM2G000632_P01), LOC100383292 (GRMZM5G830983_P02), LOC100383103 (GRMZM2G145460_P01)
  UDP-L-arabinose <=> UDP-xylose
UDP-sugar pyrophosphorylase (EC 2.7.7.64)
  genes: LOC100285949 (GRMZM2G161493_P01), LOC100382378 (GRMZM2G116586_P01), LOC100279878 (GRMZM2G044629_P03), LOC100282551 (GRMZM2G019986_P01)
  UTP + H+ + beta-L-Arabinose 1-phosphate <=> PPi + UDP-L-ARABINOSE
  PPi + UDPgalacturonate <=> UTP + H+ + D-Galacturonate 1-phosphate
  UTP + H+ + 1-Phospho-alpha-D-glucuronate <=> PPi + UDPglucuronate
L-arabinokinase (EC 2.7.1.46)
  genes: AC191623.3_FGP007, LOC103654924 (GRMZM2G165931_P01), LOC103626414 (GRMZM2G098900_P01)
  ATP + alpha-L-Arabinose <=> ADP + H+ + beta-L-Arabinose 1-phosphate

PlantSEED subsystem: UDP-L-arabinose biosynthesis.
Class: Carbohydrates
MetaCyc pathways covered: UDP-β-L-arabinose biosynthesis I (from UDP-α-D-xylose); UDP-β-L-arabinose biosynthesis II (from β-L-arabinose)